One subsystem of EMBL GEMs Listeria aquatica FSL S10 1188, a genome-scale metabolic model of Listeria aquatica FSL S10 1188: 7 reactions and 2 genes.
The model file names no subsystems; reactions are grouped by the subsystem or pathway that their identifiers have in BiGG, VMH, KEGG or MetaCyc, so a group may be only a fragment of its pathway.

1. 3-hydroxyisobutyryl-CoA hydrolase, EC 3.1.2.4
   H2O + (S)-3-Hydroxyisobutyryl-CoA => CoA + H+ + 3-Hydroxy-2-methylpropanoate  (cytosol)

2. 2-aceto-2-hydroxybutanoate synthase, EC 2.2.1.6
   2-Oxobutanoate + H+ + Pyruvate => (S)-2-Aceto-2-hydroxybutanoate + CO2  (cytosol)
   Genes: WP_036071896.1

3. Ketol-acid reductoisomerase (2-Acetolactate), EC 1.1.1.86
   (S)-2-Aceto-2-hydroxybutanoate + H+ + NADPH <=> (R)-2,3-Dihydroxy-3-methylpentanoate + NADP+  (cytosol)

4. Acetolactate synthase, EC 2.2.1.6
   H+ + 2 Pyruvate => (S)-2-Acetolactate + CO2  (cytosol)
   Genes: WP_036071896.1

5. Acyl CoA dehydrogenase  isobutyryl CoA, EC 1.3.99.2
   O2 + 2 Isobutyryl-CoA => 2 H2O + 2 2-Methylprop-2-enoyl-CoA  (cytosol)

6. L leucine dehydrogenase, EC 1.4.1.9
   H2O + L-Leucine + NAD+ <=> 4-Methyl-2-oxopentanoate + H+ + NADH + Ammonium  (cytosol)
   Genes: WP_036072142.1

7. Valine dehydrogenase, EC 1.4.1.23, 1.4.1.9
   H2O + NAD+ + L-Valine <=> 3-Methyl-2-oxobutanoate + H+ + NADH + Ammonium  (cytosol)
   Genes: WP_036072142.1

Genes: WP_036071896.1, WP_036072142.1

Subsystem: Valine, leucine, and isoleucine metabolism